ARG2: predicted functional interactions
Reactome functional interaction network. Organism: Homo sapiens.

ARG2 has a predicted functional interaction (classifier score) with ARG1 (0.92).